Purine nucleoside salvage in Ammoniphilus oxalaticus

Class: Purine metabolism. Proteins placed by automatic annotation (unreviewed entries).

Member: purine-nucleoside phosphorylase (EC 2.4.2.1). Genes: BEP19_01445 (A0A419SMV6)
  a purine 2'-deoxy-D-ribonucleoside + phosphate = a purine nucleobase + 2-deoxy-alpha-D-ribose 1-phosphate [RHEA:36431]
